Organism: Kurthia sibirica. Proteins placed by automatic annotation (unreviewed entries).

Sub-pathway: prephenate from chorismate
Step 1 of 1: chorismate mutase (EC 5.4.99.5). Genes: aroH (DEX24_13330, A0A2U3AIS1)
  chorismate = prephenate [RHEA:13897]

Pathway: prephenate biosynthesis (metabolic intermediate biosynthesis) in Kurthia sibirica.
